Organism: Sphingopyxis alaskensis RB2256. Proteins placed by automatic annotation (unreviewed entries).

Sub-pathway: D-ribulose 5-phosphate from D-glucose 6-phosphate (oxidative stage)
Step 1 of 3: glucose-6-phosphate dehydrogenase (NADP(+)) (EC 1.1.1.49); glucose-6-phosphate dehydrogenase [NAD(P)(+)] (EC 1.1.1.363). Genes: zwf (Sala_0190, Q1GWQ8)
  D-glucose 6-phosphate + NADP(+) = 6-phospho-D-glucono-1,5-lactone + NADPH + H(+) [RHEA:15841]

Not placed at a step:
Other members. Genes: Sala_0114 (Q1GWY3)

Pathway: pentose phosphate pathway (carbohydrate degradation) in Sphingopyxis alaskensis RB2256.
